Protein lipoylation via endogenous pathway in Chryseobacterium panacisoli

Class: Protein modification. Proteins placed by automatic annotation (unreviewed entries).

Sub-pathway: protein N(6)-(lipoyl)lysine from octanoyl-[acyl-carrier-protein]
Step 1 of 2: lipoyl(octanoyl) transferase (EC 2.3.1.181). Genes: lipB (FW781_14225, A0A5D8ZJE6)
  octanoyl-[ACP] + L-lysyl-[protein] = N(6)-octanoyl-L-lysyl-[protein] + holo-[ACP] + H(+) [RHEA:17665]
Step 2 of 2: lipoyl synthase (EC 2.8.1.8). Genes: lipA (FW781_15530, A0A5D8ZJY8)
  [[Fe-S] cluster scaffold protein carrying a second [4Fe-4S](2+) cluster] + N(6)-octanoyl-L-lysyl-[protein] + 2 oxidized [2Fe-2S]-[ferredoxin] + 2 S-adenosyl-L-methionine + 4 H(+) = [[Fe-S] cluster scaffold protein] + N(6)-[(R)-dihydrolipoyl]-L-lysyl-[protein] + 4 Fe(3+) + 2 hydrogen sulfide + 2 5'-deoxyadenosine + 2 L-methionine + 2 reduced [2Fe-2S]-[ferredoxin] [RHEA:16585]
